L-lysine biosynthesis via DAP pathway in Peptococcus niger

Class: Amino-acid biosynthesis. Proteins placed by automatic annotation (unreviewed entries).

Sub-pathway: (S)-tetrahydrodipicolinate from L-aspartate
Step 1 of 4: aspartate kinase (EC 2.7.2.4). Genes: SAMN04489866_1074 (A0A1G6XJ54)
  L-aspartate + ATP = 4-phospho-L-aspartate + ADP [RHEA:23776]
Step 2 of 4: aspartate-semialdehyde dehydrogenase (EC 1.2.1.11). Genes: asd (SAMN04489866_101141, A0A1G6RW61)
  L-aspartate 4-semialdehyde + phosphate + NADP(+) = 4-phospho-L-aspartate + NADPH + H(+) [RHEA:24284]
Step 3 of 4: 4-hydroxy-tetrahydrodipicolinate synthase (EC 4.3.3.7). Genes: dapA (SAMN04489866_10569, A0A1G6WJT1)
  L-aspartate 4-semialdehyde + pyruvate = (2S,4S)-4-hydroxy-2,3,4,5-tetrahydrodipicolinate + H2O + H(+) [RHEA:34171]
Step 4 of 4: 4-hydroxy-tetrahydrodipicolinate reductase (EC 1.17.1.8). Genes: dapB (SAMN04489866_10570, A0A1G6WLY8)
  (S)-2,3,4,5-tetrahydrodipicolinate + NAD(+) + H2O = (2S,4S)-4-hydroxy-2,3,4,5-tetrahydrodipicolinate + NADH + H(+) [RHEA:35323]
  (S)-2,3,4,5-tetrahydrodipicolinate + NADP(+) + H2O = (2S,4S)-4-hydroxy-2,3,4,5-tetrahydrodipicolinate + NADPH + H(+) [RHEA:35331]

Sub-pathway: DL-2,6-diaminopimelate from (S)-tetrahydrodipicolinate
Step 1 of 1: diaminopimelate dehydrogenase (EC 1.4.1.16). Genes: SAMN04489866_10571 (A0A1G6WLR0)
  meso-2,6-diaminopimelate + NADP(+) + H2O = (S)-2-amino-6-oxoheptanedioate + NH4(+) + NADPH + H(+) [RHEA:13561]

Sub-pathway: L-lysine from DL-2,6-diaminopimelate
Step 1 of 1: diaminopimelate decarboxylase (EC 4.1.1.20). Genes: lysA (SAMN04489866_10568, A0A1G6WJG3)
  meso-2,6-diaminopimelate + H(+) = L-lysine + CO2 [RHEA:15101]
